Pyridoxal 5'-phosphate salvage in Brevundimonas intermedia

Class: Cofactor metabolism. Proteins placed by automatic annotation (unreviewed entries).

Sub-pathway: pyridoxal 5'-phosphate from pyridoxine 5'-phosphate
Step 1 of 1: pyridoxal 5'-phosphate synthase (EC 1.4.3.5). Genes: pdxH (EGY25_12040, A0A4Y9RUF6)
  pyridoxine 5'-phosphate + O2 = pyridoxal 5'-phosphate + H2O2 [RHEA:15149]
  pyridoxamine 5'-phosphate + O2 + H2O = pyridoxal 5'-phosphate + H2O2 + NH4(+) [RHEA:15817]
